Organism: Arabidopsis thaliana
Source: MapMan bin assignment (PLAZA 5.0)

Genes assigned to this bin (1):
- LTO1 (NAD(P)H dehydrogenase (quinone)s)

MapMan bin: Protein modification > cysteine disulfide formation > chloroplast > thiol-disulfide oxidoreductase (LTO1)
Identifier: 18.12.2.1
Parent bin: Protein modification > cysteine disulfide formation > chloroplast
